Organism: Planktothrix agardhii No.976, genome GCF_904830935.1 (Cyanobacteriota); 17 of 23 orthologous groups of one pathway present.

- AroGA, 3-deoxy-D-arabino-heptulosonate 7-phosphate (DAHP) synthase (COG2876; EC 2.5.1.54): NMG88_RS12480 (WP_042154958.1, 353 aa)
  D-erythrose 4-phosphate + phosphoenolpyruvate + H2O = 7-phospho-2-dehydro-3-deoxy-D-arabino-heptonate + phosphate
- AroB, 3-dehydroquinate synthetase (COG0337; EC 4.2.3.4): NMG88_RS09795 (WP_042155591.1, 369 aa)
  7-phospho-2-dehydro-3-deoxy-D-arabino-heptonate = 3-dehydroquinate + phosphate
- AroQ, 3-dehydroquinate dehydratase (COG0757; EC 4.2.1.10): NMG88_RS00770 (WP_026787287.1, 153 aa)
  3-dehydroquinate = 3-dehydroshikimate + H2O
- AroE, Shikimate 5-dehydrogenase (COG0169; EC 1.1.1.25): NMG88_RS16550 (WP_254035632.1, 287 aa)
  shikimate + NADP(+) = 3-dehydroshikimate + NADPH + H(+)
- AroK, Shikimate kinase (COG0703; EC 2.7.1.71): NMG88_RS14960 (WP_227365552.1, 183 aa)
  shikimate + ATP = 3-phosphoshikimate + ADP + H(+)
- AroA, 5-enolpyruvylshikimate-3-phosphate synthase (COG0128; EC 2.5.1.19): NMG88_RS09040 (WP_254035349.1, 449 aa)
  3-phosphoshikimate + phosphoenolpyruvate = 5-O-(1-carboxyvinyl)-3-phosphoshikimate + phosphate
- AroC, Chorismate synthase (COG0082; EC 4.2.3.5): NMG88_RS01965 (WP_042151333.1, 366 aa)
  5-O-(1-carboxyvinyl)-3-phosphoshikimate = chorismate + phosphate
- AroH, Chorismate mutase AroH (COG4401; EC 5.4.99.5): NMG88_RS04900 (WP_026786505.1, 129 aa)
  chorismate = prephenate
- PheA2, Prephenate dehydratase (COG0077; EC 4.2.1.51): NMG88_RS17680 (WP_042153758.1, 280 aa)
  prephenate + H(+) = 3-phenylpyruvate + CO2 + H2O
- TyrA, Prephenate dehydrogenase (COG0287; EC 1.3.1.12): NMG88_RS11080 (WP_042155282.1, 298 aa)
  prephenate + NAD(+) = 3-(4-hydroxyphenyl)pyruvate + CO2 + NADH
- TrpE, Anthranilate/para-aminobenzoate synthases component I (COG0147): NMG88_RS12115 (WP_042157634.1, 513 aa)
- PabA, Anthranilate/para-aminobenzoate synthase component II (glutamine amidotransferase) (COG0512): NMG88_RS00915 (WP_254035016.1, 195 aa)
- TrpD, Anthranilate phosphoribosyltransferase glycosyltransferase domain (COG0547; EC 2.4.2.18): NMG88_RS07640 (WP_042153214.1, 359 aa), NMG88_RS10115 (WP_026794838.1, 370 aa)
  N-(5-phospho-beta-D-ribosyl)anthranilate + diphosphate = 5-phospho-alpha-D-ribose 1-diphosphate + anthranilate
- TrpF, Phosphoribosylanthranilate isomerase (COG0135; EC 5.3.1.24): NMG88_RS00965 (WP_026787256.1, 211 aa)
  N-(5-phospho-beta-D-ribosyl)anthranilate = 1-(2-carboxyphenylamino)-1-deoxy-D-ribulose 5-phosphate
- TrpC, Indole-3-glycerol phosphate synthase (COG0134; EC 4.1.1.48): NMG88_RS14710 (WP_042154438.1, 296 aa)
  1-(2-carboxyphenylamino)-1-deoxy-D-ribulose 5-phosphate + H(+) = (1S,2R)-1-C-(indol-3-yl)glycerol 3-phosphate + CO2 + H2O
- TrpA, Tryptophan synthase alpha chain (COG0159; EC 4.2.1.20): NMG88_RS00070 (WP_026793530.1, 267 aa)
  (1S,2R)-1-C-(indol-3-yl)glycerol 3-phosphate + L-serine = D-glyceraldehyde 3-phosphate + L-tryptophan + H2O
- TrpB, Tryptophan synthase beta chain (COG0133; EC 4.2.1.20): NMG88_RS08100 (WP_227397687.1, 416 aa)
  (1S,2R)-1-C-(indol-3-yl)glycerol 3-phosphate + L-serine = D-glyceraldehyde 3-phosphate + L-tryptophan + H2O
Not found in this genome: AroG1 (COG0722), AroG2 (COG3200), AroD (COG0710), AroK2 (COG1685), PheA (COG1605), TrpB2 (COG1350)

Pathway or system: Aromatic amino acid biosynthesis.
